Organism: Mergibacter septicus 27517-4-I1, genome GCF_003265225.1 (Gammaproteobacteria); 2 of 3 orthologous groups of one pathway present.

- LipA, Lipoate synthase (COG0320; EC 2.8.1.8): CEP47_RS05680 (WP_265482611.1, 326 aa)
  [[Fe-S] cluster scaffold protein carrying a second [4Fe-4S](2+) cluster] + N(6)-octanoyl-L-lysyl-[protein] + 2 oxidized [2Fe-2S]-[ferredoxin] + 2 S-adenosyl-L-methionine + 4 H(+) = [[Fe-S] cluster scaffold protein] + N(6)-[(R)-dihydrolipoyl]-L-lysyl-[protein] + 4 Fe(3+) + 2 hydrogen sulfide + 2 5'-deoxyadenosine + 2 L-methionine + 2 reduced [2Fe-2S]-[ferredoxin]
- LipB, Lipoate-protein ligase B (COG0321; EC 2.3.1.181): CEP47_RS05675 (WP_261920539.1, 238 aa)
  octanoyl-[ACP] + L-lysyl-[protein] = N(6)-octanoyl-L-lysyl-[protein] + holo-[ACP] + H(+)
Not found in this genome: LplA (COG0095)

Pathway or system: Lipoate biosynthesis.
